# Coenzyme metabolism > thiamine pyrophosphate biosynthesis

Organism: Cardamine hirsuta
Source: MapMan bin assignment (PLAZA 5.0)

Coenzyme metabolism > thiamine pyrophosphate biosynthesis > hydroxymethylpyrimidine diphosphate biosynthesis (3):
- CARHR023320
- CARHR122950
- CARHR217090

Coenzyme metabolism > thiamine pyrophosphate biosynthesis > thiazole biosynthesis (2):
CARHR100200, CARHR268120

Coenzyme metabolism > thiamine pyrophosphate biosynthesis > thiamine diphosphokinase (1):
CARHR002230

Identifier: 7.2
Parent bin: Coenzyme metabolism
Child terms with annotated genes: Coenzyme metabolism > thiamine pyrophosphate biosynthesis > hydroxymethylpyrimidine diphosphate biosynthesis (3); Coenzyme metabolism > thiamine pyrophosphate biosynthesis > thiazole biosynthesis (2); Coenzyme metabolism > thiamine pyrophosphate biosynthesis > thiamine diphosphokinase (1)
